Membrane Lipid Metabolism in Treponema lecithinolyticum ATCC 700332
Subsystem of EMBL GEMs Treponema lecithinolyticum ATCC 700332, a genome-scale metabolic model of Treponema lecithinolyticum ATCC 700332. It holds 35 reactions and 11 genes.
The model file names no subsystems; reactions are grouped by the subsystem or pathway that their identifiers have in BiGG, VMH, KEGG or MetaCyc, so a group may be only a fragment of its pathway.

1. Acetyl-CoA C-acetyltransferase, EC 2.3.1.9
   2 Acetyl-CoA <-> Acetoacetyl-CoA + CoA  (cytosol)

2. Acetyl-CoA C-acyltransferase (butanoyl-CoA) (r), EC 2.3.1.9
   Acetyl-CoA + Butanoyl-CoA <-> 3-Oxohexanoyl-CoA + CoA  (cytosol)

3. 3-hydroxyacyl-CoA dehydrogenase (3-oxohexanoyl-CoA), EC 1.1.1.35
   3-Oxohexanoyl-CoA + H+ + NADH <-> (S)-3-Hydroxyhexanoyl-CoA + NAD+  (cytosol)

4. 3-hydroxyacyl-CoA dehydrogenase (3-oxohexanoyl-CoA), EC 1.1.1.35
   (S)-3-Hydroxyhexanoyl-CoA + NAD+ -> 3-Oxohexanoyl-CoA + H+ + NADH  (cytosol)
   Genes: HMPREF9193_RS10570 [WP_040848304_1]

5. Acetyl-CoA C-acyltransferase (hexanoyl-CoA) (r), EC 2.3.1.9
   Acetyl-CoA + Hexanoyl-CoA (n-C6:0CoA) <-> 3-Oxooctanoyl-CoA + CoA  (cytosol)

6. Acetyl-CoA carboxylase, EC 6.4.1.2
   Acetyl-CoA + ATP + Bicarbonate -> ADP + H+ + Malonyl-CoA + Phosphate  (cytosol)
   Genes: HMPREF9193_RS01075 [WP_021686189_1] and accD [WP_021686190_1] and HMPREF9193_RS01085 [WP_021686191_1] and accB [WP_021686192_1]

7. Malonyl-CoA-ACP transacylase, EC 2.3.1.86
   Acyl carrier protein + Malonyl-CoA <-> CoA + Malonyl-[acyl-carrier protein]  (cytosol)
   Genes: acpP [WP_021687003_1] and HMPREF9193_RS01115 [WP_040847273_1]

8. Fatty acid biosynthesis (n-C12:0)
   Acetoacetyl-ACP + 14 H+ + 4 Malonyl-[acyl-carrier protein] + 10 NADPH -> 4 Acyl carrier protein + 4 CO2 + Dodecanoyl-ACP (n-C12:0ACP) + 5 H2O + 10 NADP+  (cytosol)

9. Acetyl-CoA ACP transacylase, EC 2.3.1.86
   Acyl carrier protein + Acetyl-CoA <-> Acetyl-ACP + CoA  (cytosol)
   Genes: fabF [WP_021686195_1] or HMPREF9193_RS01120 [WP_021686198_1] or (HMPREF9193_RS01120 [WP_021686198_1] and acpP [WP_021687003_1])

10. Beta-ketoacyl-ACP synthase, EC 2.3.1.86
   Acetyl-ACP + H+ + Malonyl-[acyl-carrier protein] -> Acyl carrier protein + Acetoacetyl-ACP + CO2  (cytosol)
   Genes: fabF [WP_021686195_1] or HMPREF9193_RS01120 [WP_021686198_1] or (fabF [WP_021686195_1] and HMPREF9193_RS01120 [WP_021686198_1])

11. 3-hydroxy-myristoyl-ACP synthesis
   Dodecanoyl-ACP (n-C12:0ACP) + 2 H+ + Malonyl-[acyl-carrier protein] + NADPH -> (R)-3-Hydroxytetradecanoyl-[acyl-carrier protein] + Acyl carrier protein + CO2 + NADP+  (cytosol)
   Genes: (fabF [WP_021686195_1] and HMPREF9193_RS01120 [WP_021686198_1] and fabG [WP_040847271_1]) or (fabF [WP_021686195_1] and HMPREF9193_RS01120 [WP_021686198_1] and HMPREF9193_RS09350 [WP_040848080_1])

12. Beta-ketoacyl-ACP synthase (2), EC 2.3.1.180
   Acetyl-CoA + H+ + Malonyl-[acyl-carrier protein] -> Acetoacetyl-ACP + CO2 + CoA  (cytosol)
   Genes: fabF [WP_021686195_1] or HMPREF9193_RS01120 [WP_021686198_1] or (fabF [WP_021686195_1] and HMPREF9193_RS01120 [WP_021686198_1])

13. Malonyl-ACP decarboxylase, EC 4.1.1.87
   H+ + Malonyl-[acyl-carrier protein] -> Acetyl-ACP + CO2  (cytosol)
   Genes: fabF [WP_021686195_1] or HMPREF9193_RS01120 [WP_021686198_1]

14. Acyl-CoA dehydrogenase (butanoyl-CoA), EC 1.3.99.3
   Butanoyl-CoA + FAD <-> Crotonoyl-CoA + FADH2  (cytosol)

15. 3-hydroxyacyl-CoA dehydratase (3-hydroxybutanoyl-CoA), EC 4.2.1.55
   (S)-3-Hydroxybutanoyl-CoA <-> Crotonoyl-CoA + H2O  (cytosol)

16. Acyl-CoA dehydrogenase (octanoyl-CoA), EC 1.3.99.3
   FAD + Octanoyl-CoA (n-C8:0CoA) <-> FADH2 + Trans-Oct-2-enoyl-CoA  (cytosol)

17. 3-hydroxyacyl-CoA dehydratase (3-hydroxyoctanoyl-CoA), EC 4.2.1.74
   (S)-3-Hydroxyoctanoyl-CoA <-> H2O + Trans-Oct-2-enoyl-CoA  (cytosol)

18. Acyl-CoA dehydrogenase (tetradecanoyl-CoA), EC 1.3.99.3
   FAD + Tetradecanoyl-CoA (n-C14:0CoA) <-> FADH2 + Trans-Tetradec-2-enoyl-CoA  (cytosol)

19. 3-cis-2-trans-enoyl-CoA isomerase, EC 5.3.3.8
   Tetradecenoyl-CoA (n-C14:1CoA) <-> Trans-Tetradec-2-enoyl-CoA  (cytosol)
   Genes: HMPREF9193_RS10570 [WP_040848304_1]

20. Acyl-CoA dehydrogenase (hexadecanoyl-CoA), EC 1.3.99.3
   FAD + Palmitoyl-CoA (n-C16:0CoA) <-> FADH2 + Trans-Hexadec-2-enoyl-CoA  (cytosol)

21. 3-cis-2-trans-enoyl-CoA isomerase, EC 5.3.3.8
   Hexadecenoyl-CoA (n-C16:1CoA) <-> Trans-Hexadec-2-enoyl-CoA  (cytosol)
   Genes: HMPREF9193_RS10570 [WP_040848304_1]

22. Acyl-CoA dehydrogenase (octadecanoyl-CoA)
   FAD + Stearoyl-CoA (n-C18:0CoA) <-> FADH2 + Trans-Octadec-2-enoyl-CoA  (cytosol)

23. 3-cis-2-trans-enoyl-CoA isomerase, EC 5.3.3.8
   Octadecenoyl-CoA (n-C18:1CoA) <-> Trans-Octadec-2-enoyl-CoA  (cytosol)
   Genes: HMPREF9193_RS10570 [WP_040848304_1]

24. 3-hydroxyacyl-CoA dehydrogenase (acetoacetyl-CoA), EC 1.1.1.35
   (S)-3-Hydroxybutanoyl-CoA + NAD+ -> Acetoacetyl-CoA + H+ + NADH  (cytosol)
   Genes: HMPREF9193_RS10570 [WP_040848304_1]

25. 3-hydroxyacyl-CoA dehydrogenase (3-oxooctanoyl-CoA), EC 1.1.1.35
   (S)-3-Hydroxyoctanoyl-CoA + NAD+ -> 3-Oxooctanoyl-CoA + H+ + NADH  (cytosol)
   Genes: HMPREF9193_RS10570 [WP_040848304_1]

26. 3-hydroxyacyl-CoA dehydrogenase (3-oxodecanoyl-CoA), EC 1.1.1.35
   3-Oxodecanoyl-CoA + H+ + NADH <-> (S)-3-Hydroxydecanoyl-CoA + NAD+  (cytosol)

27. 3-hydroxyacyl-CoA dehydrogenase (3-oxodecanoyl-CoA), EC 1.1.1.35
   (S)-3-Hydroxydecanoyl-CoA + NAD+ -> 3-Oxodecanoyl-CoA + H+ + NADH  (cytosol)
   Genes: HMPREF9193_RS10570 [WP_040848304_1]

28. 3-hydroxyacyl-CoA dehydrogenase (3-oxododecanoyl-CoA), EC 1.1.1.35
   3-Oxododecanoyl-CoA + H+ + NADH <-> (S)-3-Hydroxydodecanoyl-CoA + NAD+  (cytosol)

29. 3-hydroxyacyl-CoA dehydrogenase (3-oxododecanoyl-CoA), EC 1.1.1.35
   (S)-3-Hydroxydodecanoyl-CoA + NAD+ -> 3-Oxododecanoyl-CoA + H+ + NADH  (cytosol)
   Genes: HMPREF9193_RS10570 [WP_040848304_1]

30. 3-hydroxyacyl-CoA dehydrogenase (3-oxotetradecanoyl-CoA), EC 1.1.1.35
   3-Oxotetradecanoyl-CoA + H+ + NADH <-> (S)-3-Hydroxytetradecanoyl-CoA + NAD+  (cytosol)

31. 3-hydroxyacyl-CoA dehydrogenase (3-oxotetradecanoyl-CoA), EC 1.1.1.35
   (S)-3-Hydroxytetradecanoyl-CoA + NAD+ -> 3-Oxotetradecanoyl-CoA + H+ + NADH  (cytosol)
   Genes: HMPREF9193_RS10570 [WP_040848304_1]

32. 3-hydroxyacyl-CoA dehydrogenase (3-oxohexadecanoyl-CoA), EC 1.1.1.35
   3-Oxohexadecanoyl-CoA + H+ + NADH <-> (S)-3-Hydroxyhexadecanoyl-CoA + NAD+  (cytosol)

33. 3-hydroxyacyl-CoA dehydrogenase (3-oxohexadecanoyl-CoA), EC 1.1.1.35
   (S)-3-Hydroxyhexadecanoyl-CoA + NAD+ -> 3-Oxohexadecanoyl-CoA + H+ + NADH  (cytosol)
   Genes: HMPREF9193_RS10570 [WP_040848304_1]

34. 3-hydroxyacyl-CoA dehydrogenase (3-oxooctadecanoyl-CoA), peroxisomal, EC 1.1.1.35
   3-Oxooctadecanoyl-CoA + H+ + NADH <-> (S)-3-Hydroxyoctadecanoyl-CoA + NAD+  (cytosol)

35. 3-hydroxyacyl-CoA dehydrogenase (3-oxooctadecanoyl-CoA), EC 1.1.1.35
   (S)-3-Hydroxyoctadecanoyl-CoA + NAD+ -> 3-Oxooctadecanoyl-CoA + H+ + NADH  (cytosol)
   Genes: HMPREF9193_RS10570 [WP_040848304_1]